A KEGG organism pathway
Organism: Brachyspira murdochii (Prokaryotes > Bacteria > Spirochaetota > Brachyspira)
Genes are placed on KEGG's reference pathway by orthology. The organism may not use every step.

Reaction sequence 1 (genes listed for only part of it)
Step 1: D-Glyceraldehyde 3-phosphate + Pyruvate <=> 1-Deoxy-D-xylulose 5-phosphate. Pyruvate + D-Glyceraldehyde 3-phosphate <=> 1-Deoxy-D-xylulose 5-phosphate + CO2 (R05636, EC 2.2.1.7). Catalysed by 1-deoxy-D-xylulose-5-phosphate synthase: Bmur_2604.
Step 2: 1-Deoxy-D-xylulose 5-phosphate => 2-C-Methyl-D-erythritol 4-phosphate. 2-C-Methyl-D-erythritol 4-phosphate + NADP+ <=> 1-Deoxy-D-xylulose 5-phosphate + NADPH + H+ (R05688, EC 1.1.1.267). Catalysed by 1-deoxy-D-xylulose-5-phosphate reductoisomerase: Bmur_0103.
Step 3: 2-C-Methyl-D-erythritol 4-phosphate => 4-(Cytidine 5'-diphospho)-2-C-methyl-D-erythritol. 2-C-Methyl-D-erythritol 4-phosphate + CTP <=> 4-(Cytidine 5'-diphospho)-2-C-methyl-D-erythritol + Diphosphate (R05633, EC 2.7.7.60). Catalysed by 2-C-methyl-D-erythritol 4-phosphate cytidylyltransferase: Bmur_1085.
Step 4: 4-(Cytidine 5'-diphospho)-2-C-methyl-D-erythritol => 2-Phospho-4-(cytidine 5'-diphospho)-2-C-methyl-D-erythritol. 4-(Cytidine 5'-diphospho)-2-C-methyl-D-erythritol + ATP <=> 2-Phospho-4-(cytidine 5'-diphospho)-2-C-methyl-D-erythritol + ADP (R05634, EC 2.7.1.148). Catalysed by 4-diphosphocytidyl-2-C-methyl-D-erythritol kinase: Bmur_0979.
Step 5: 2-Phospho-4-(cytidine 5'-diphospho)-2-C-methyl-D-erythritol => 2-C-Methyl-D-erythritol 2,4-cyclodiphosphate. 2-Phospho-4-(cytidine 5'-diphospho)-2-C-methyl-D-erythritol <=> 2-C-Methyl-D-erythritol 2,4-cyclodiphosphate + CMP (R05637, EC 4.6.1.12). Catalysed by 2-C-methyl-D-erythritol 2,4-cyclodiphosphate synthase: Bmur_0891.
Step 6: 2-C-Methyl-D-erythritol 2,4-cyclodiphosphate => 1-Hydroxy-2-methyl-2-butenyl 4-diphosphate. 2-C-Methyl-D-erythritol 2,4-cyclodiphosphate + 2 Reduced ferredoxin <=> 1-Hydroxy-2-methyl-2-butenyl 4-diphosphate + H2O + 2 Oxidized ferredoxin (R08689, EC 1.17.7.1). Catalysed by (E)-4-hydroxy-3-methylbut-2-enyl-diphosphate synthase: Bmur_2226. Alternatively: 1-Hydroxy-2-methyl-2-butenyl 4-diphosphate + H2O + Oxidized flavodoxin <=> 2-C-Methyl-D-erythritol 2,4-cyclodiphosphate + Reduced flavodoxin (R10859, EC 1.17.7.3). Catalysed by (E)-4-hydroxy-3-methylbut-2-enyl-diphosphate synthase: Bmur_2226.
Step 7: 1-Hydroxy-2-methyl-2-butenyl 4-diphosphate => Isopentenyl diphosphate. Reaction R05884. No gene is listed for this step.
Step 8: Isopentenyl diphosphate <=> Dimethylallyl diphosphate. Reaction R01123. No gene is listed for this step.

Reaction sequence 2
Step 1: Dimethylallyl diphosphate + Isopentenyl diphosphate => Geranyl diphosphate. Dimethylallyl diphosphate + Isopentenyl diphosphate <=> Diphosphate + Geranyl diphosphate (R01658, EC 2.5.1.1). Catalysed by geranylgeranyl diphosphate synthase, type II: Bmur_1916.
Step 2: Geranyl diphosphate + Isopentenyl diphosphate => trans,trans-Farnesyl diphosphate. Geranyl diphosphate + Isopentenyl diphosphate <=> Diphosphate + trans,trans-Farnesyl diphosphate (R02003, EC 2.5.1.10). Catalysed by geranylgeranyl diphosphate synthase, type II: Bmur_1916.
Step 3: trans,trans-Farnesyl diphosphate + Isopentenyl diphosphate => Geranylgeranyl diphosphate. trans,trans-Farnesyl diphosphate + Isopentenyl diphosphate <=> Diphosphate + Geranylgeranyl diphosphate (R02061, EC 2.5.1.29). Catalysed by geranylgeranyl diphosphate synthase, type II: Bmur_1916.

Further reactions
- Acetyl-CoA <=> Acetoacetyl-CoA. 2 Acetyl-CoA <=> CoA + Acetoacetyl-CoA (R00238, EC 2.3.1.9). Catalysed by acetyl-CoA C-acetyltransferase: Bmur_1875, Bmur_0225.
- trans,trans-Farnesyl diphosphate => di-trans,poly-cis-Undecaprenyl diphosphate. trans,trans-Farnesyl diphosphate + 8 Isopentenyl diphosphate <=> di-trans,poly-cis-Undecaprenyl diphosphate + 8 Diphosphate (R06447, EC 2.5.1.31). Catalysed by undecaprenyl diphosphate synthase: Bmur_2592.

Compounds on the reference map, across all species
Pyruvate; Acetyl-CoA; D-Glyceraldehyde 3-phosphate; Isopentenyl diphosphate; Dimethylallyl diphosphate; Acetoacetyl-CoA; Geranyl diphosphate; Geranylgeranyl diphosphate; (S)-3-Hydroxy-3-methylglutaryl-CoA; (R)-Mevalonate; trans,trans-Farnesyl diphosphate; Dolichyl diphosphate; (R)-5-Phosphomevalonate; (2E,6E)-Farnesol; (R)-5-Diphosphomevalonate; all-trans-Hexaprenyl diphosphate; cis-1,4-Polyisoprene; 2-trans,6-trans-Farnesal; all-trans-Nonaprenyl diphosphate; all-trans-Octaprenyl diphosphate; all-trans-Heptaprenyl diphosphate; Protein C-terminal S-farnesyl-L-cysteine; di-trans,poly-cis-Undecaprenyl diphosphate; Protein C-terminal S-farnesyl-L-cysteine methyl ester; Phytyl diphosphate; ditrans,polycis-Polyprenyl diphosphate; 2-C-Methyl-D-erythritol 4-phosphate; 4-(Cytidine 5'-diphospho)-2-C-methyl-D-erythritol; 2-Phospho-4-(cytidine 5'-diphospho)-2-C-methyl-D-erythritol; 1-Deoxy-D-xylulose 5-phosphate; 2-C-Methyl-D-erythritol 2,4-cyclodiphosphate; 1-Hydroxy-2-methyl-2-butenyl 4-diphosphate; Isoprene; 2-cis,6-trans-Farnesyl diphosphate; all-trans-Decaprenyl diphosphate; trans,octacis-Decaprenyl diphosphate; Farnesylcysteine; 2-cis,6-cis-Farnesyl diphosphate; tritrans,heptacis-Undecaprenyl diphosphate; trans,polycis-Polyprenyl diphosphate; S-Farnesyl protein; trans,trans-Farnesyl phosphate

The pathway described above: Terpenoid backbone biosynthesis - Brachyspira murdochii
KEGG pathway brm00900
Class: Metabolism > Metabolism of terpenoids and polyketides

Terpenoids, also known as isoprenoids, are a large class of natural products consisting of isoprene (C5) units. There are two biosynthetic pathways, the mevalonate pathway and the non-mevalonate pathway or the MEP/DOXP pathway, for the terpenoid building blocks: isopentenyl diphosphate (IPP) and dimethylallyl diphosphate (DMAPP). The action of prenyltransferases then generates higher-order building blocks: geranyl diphosphate (GPP), farsenyl diphosphate (FPP), and geranylgeranyl diphosphate (GGPP), which are the precursors of monoterpenoids (C10), sesquiterpenoids (C15), and diterpenoids (C20), respectively. Condensation of these building blocks gives rise to the precursors of sterols (C30) and carotenoids (C40). The MEP/DOXP pathway is absent in higher animals and fungi, but in green plants the MEP/DOXP and mevalonate pathways co-exist in separate cellular compartments. The MEP/DOXP pathway, operating in the plastids, is responsible for the formation of essential oil monoterpenes and linalyl acetate, some sesquiterpenes, diterpenes, and carotenoids and phytol. The mevalonate pathway, operating in the cytosol, gives rise to triterpenes, sterols, and most sesquiterpenes.
